Pathway: Carbon fixation in photosynthetic organisms - Cognaticolwellia beringensis
KEGG pathway cber00710
Organism: Cognaticolwellia beringensis (Prokaryotes > Bacteria > other Gammaproteobacteria > Cognaticolwellia)
Genes are placed on KEGG's reference pathway by orthology. The organism may not use every step.
Class: Metabolism > Energy metabolism

CAM (Crassulacean acid metabolism), dark (module M00168, complete in this genome)
(1) Phosphoenolpyruvate + CO2 => Oxaloacetate. Orthophosphate + Oxaloacetate <=> H2O + Phosphoenolpyruvate + CO2 (R00345, EC 4.1.1.31). Catalysed by phosphoenolpyruvate carboxylase: B5D82_04165.
(2) Oxaloacetate => (S)-Malate. (S)-Malate + NAD+ <=> Oxaloacetate + NADH + H+ (R00342, EC 1.1.1.37). Catalysed by malate dehydrogenase: B5D82_00320.

Reductive pentose phosphate cycle (Calvin cycle) (module M00165, partly present)
(1) CO2 + D-Ribulose 1,5-bisphosphate => 3-Phospho-D-glycerate. Reaction R00024. No gene is listed for this step.
(2) 3-Phospho-D-glycerate => 3-Phospho-D-glyceroyl phosphate. ATP + 3-Phospho-D-glycerate <=> ADP + 3-Phospho-D-glyceroyl phosphate (R01512, EC 2.7.2.3). Catalysed by phosphoglycerate kinase: pgk (B5D82_01430).
(3) 3-Phospho-D-glyceroyl phosphate => D-Glyceraldehyde 3-phosphate. D-Glyceraldehyde 3-phosphate + Orthophosphate + NAD+ <=> 3-Phospho-D-glyceroyl phosphate + NADH + H+ (R01061, EC 1.2.1.12). Catalysed by glyceraldehyde 3-phosphate dehydrogenase (phosphorylating): gap (B5D82_17045), gap (B5D82_17055).
(4) D-Glyceraldehyde 3-phosphate <=> Glycerone phosphate (R01015, EC 5.3.1.1). Catalysed by triosephosphate isomerase (TIM): B5D82_05680.
(5) D-Glyceraldehyde 3-phosphate + Glycerone phosphate => D-Fructose 1,6-bisphosphate. D-Fructose 1,6-bisphosphate <=> Glycerone phosphate + D-Glyceraldehyde 3-phosphate (R01068, EC 4.1.2.13). Catalysed by fructose-bisphosphate aldolase, class II: B5D82_01425, B5D82_15270.
(6) D-Fructose 1,6-bisphosphate => D-Fructose 6-phosphate. D-Fructose 1,6-bisphosphate + H2O <=> D-Fructose 6-phosphate + Orthophosphate (R00762, EC 3.1.3.11). Catalysed by fructose-1,6-bisphosphatase I: B5D82_10770; fructose-1,6-bisphosphatase III: B5D82_15275.
(7) D-Fructose 6-phosphate + D-Glyceraldehyde 3-phosphate <=> D-Erythrose 4-phosphate + D-Xylulose 5-phosphate (R01067, EC 2.2.1.1). Catalysed by transketolase: tkt (B5D82_01440).
(8) D-Erythrose 4-phosphate + Glycerone phosphate => Sedoheptulose 1,7-bisphosphate. Sedoheptulose 1,7-bisphosphate <=> Glycerone phosphate + D-Erythrose 4-phosphate (R01829, EC 4.1.2.13). Catalysed by fructose-bisphosphate aldolase, class II: B5D82_01425, B5D82_15270.
(9) From the product of step 7: D-Erythrose 4-phosphate + D-Fructose 6-phosphate => Sedoheptulose 7-phosphate + D-Glyceraldehyde 3-phosphate. Sedoheptulose 7-phosphate + D-Glyceraldehyde 3-phosphate <=> D-Erythrose 4-phosphate + D-Fructose 6-phosphate (R08575, EC 2.2.1.2). Catalysed by transaldolase: tal (B5D82_02640).
(10) From the product of step 8: Sedoheptulose 1,7-bisphosphate => Sedoheptulose 7-phosphate. Reaction R01845. No gene is listed for this step.
(11) Sedoheptulose 7-phosphate + D-Glyceraldehyde 3-phosphate <=> D-Ribose 5-phosphate + D-Xylulose 5-phosphate (R01641, EC 2.2.1.1). Catalysed by transketolase: tkt.
(12) D-Ribose 5-phosphate <=> D-Ribulose 5-phosphate (R01056, EC 5.3.1.6). Catalysed by ribose 5-phosphate isomerase A: B5D82_01790.
(13) From the product of step 11: D-Xylulose 5-phosphate => D-Ribulose 5-phosphate. D-Ribulose 5-phosphate <=> D-Xylulose 5-phosphate (R01529, EC 5.1.3.1). Catalysed by ribulose-phosphate 3-epimerase: B5D82_09890.
(14) D-Ribulose 5-phosphate => D-Ribulose 1,5-bisphosphate. ATP + D-Ribulose 5-phosphate <=> ADP + D-Ribulose 1,5-bisphosphate (R01523, EC 2.7.1.19). Catalysed by phosphoribulokinase: B5D82_09420.

Further reactions
* Oxaloacetate => Phosphoenolpyruvate. ATP + Oxaloacetate <=> ADP + Phosphoenolpyruvate + CO2 (R00341, EC 4.1.1.49). Catalysed by phosphoenolpyruvate carboxykinase (ATP): pckA (B5D82_09050).
* (S)-Malate <=> Pyruvate + CO2. (S)-Malate + NADP+ <=> Pyruvate + CO2 + NADPH + H+ (R00216, EC 1.1.1.40). Catalysed by malate dehydrogenase (oxaloacetate-decarboxylating)(NADP+): B5D82_16665, B5D82_09855.

Modules complete in this genome
* CAM (Crassulacean acid metabolism), dark (M00168)
